Pathway: Chloroalkane and chloroalkene degradation - Runella slithyformis
KEGG pathway rsi00625
Organism: Runella slithyformis (Prokaryotes > Bacteria > Bacteroidota > Runella)
Projected from a reference pathway through KEGG orthologs, so not all of it need apply to this organism.
Class: Metabolism > Xenobiotics biodegradation and metabolism

[Reactions]
Chloroacetaldehyde => Chloroacetic acid. Chloroacetaldehyde + NAD+ + H2O <=> Chloroacetic acid + NADH + H+ (R05286, EC 1.2.1.3). Catalysed by aldehyde dehydrogenase (NAD+): Runsl_2810.
trans-3-Chloroallyl aldehyde => trans-3-Chloroacrylic acid. trans-3-Chloroallyl aldehyde + H2O <=> trans-3-Chloroacrylic acid + 2 H+ (R05237, EC 1.2.1.3). Catalysed by aldehyde dehydrogenase (NAD+): Runsl_2810.
cis-3-Chloroallyl aldehyde => cis-3-Chloroacrylic acid. cis-3-Chloroallyl aldehyde + H2O <=> cis-3-Chloroacrylic acid + 2 H+ (R05238, EC 1.2.1.3). Catalysed by aldehyde dehydrogenase (NAD+): Runsl_2810.
